EMBL GEMs Aeromicrobium choanae 9H 4: Reactions with no subsystem
Organism: Aeromicrobium choanae 9H 4
17 reactions and 8 genes.

reaction | equation | compartment | EC | gene rule | PMID
3 hydroxyacyl CoA dehydratase  3 hydroxydodecanoyl CoA | (S)-3-Hydroxydodecanoyl-CoA <-> H2O + Trans Dodec 2 enoyl CoA | cytosol | - | WP_078699306.1 or WP_078699590.1 | -
Acetohydroxy acid isomeroreductase | (S)-2-Acetolactate + H+ + Nicotinamide adenine dinucleotide phosphate - reduced -> (R)-2,3-Dihydroxy-3-methylbutanoate + Nicotinamide adenine dinucleotide phosphate | cytosol | 1.1.1.86 | WP_078698483.1 | -
3-ketoacyl-CoA thiolase | 3-Oxohexanoyl-CoA + Coenzyme A -> Acetyl-CoA + Butanoyl-CoA | cytosol | 2.3.1.9 | WP_078698308.1 | -
Hydroxymethylglutaryl CoA synthase (ir) | Acetoacetyl-CoA + Acetyl-CoA + H2O -> Coenzyme A + H+ + Hydroxymethylglutaryl CoA | cytosol | 2.3.3.10 | - | -
3-ketoacyl-CoA thiolase | 3-Oxooctanoyl-CoA + Coenzyme A -> Acetyl-CoA + Hexanoyl-CoA (n-C6:0CoA) | cytosol | 2.3.1.9 | WP_078698308.1 | -
3-ketoacyl-CoA thiolase | 3-Oxodecanoyl-CoA + Coenzyme A -> Acetyl-CoA + Octanoyl-CoA (n-C8:0CoA) | cytosol | 2.3.1.9 | WP_078698308.1 | -
3-ketoacyl-CoA thiolase | 3-Oxododecanoyl-CoA + Coenzyme A -> Acetyl-CoA + Decanoyl-CoA (n-C10:0CoA) | cytosol | 2.3.1.9 | WP_078698308.1 | -
3-ketoacyl-CoA thiolase | 3-Oxotetradecanoyl-CoA + Coenzyme A -> Acetyl-CoA + Dodecanoyl-CoA (n-C12:0CoA) | cytosol | 2.3.1.9 | WP_078698308.1 | -
3-ketoacyl-CoA thiolase | 3-Oxohexadecanoyl-CoA + Coenzyme A -> Acetyl-CoA + Tetradecanoyl-CoA (n-C14:0CoA) | cytosol | 2.3.1.9 | WP_078698308.1 | -
Phosphoglycerate mutase | 3-Phospho-D-glycerate <-> D-Glycerate 2-phosphate | cytosol | 5.4.2.12 | WP_078701243.1 | -
PPGKr | D-Glucose 6-phosphate + H2O -> D-Glucose + Phosphate | cytosol | 3.1.3.9 | WP_078699640.1 | -
Phosphonate hydrogenase (periplasm) | H2O + Phosphonate -> H2 + Phosphate | periplasm | - | WP_078700191.1 | -
SCYSSL | 2 Reduced glutathione + S-Sulfo-L-cysteine <-> L-Cysteine + Oxidized glutathione + H+ + Sulfite | cytosol | - | - | -
Biomass reaction | 0.000215957 10-Formyltetrahydrofolate + 0.497466 L-Alanine + 0.000215957 S-Adenosyl-L-methionine + 0.286451 L-Arginine + 0.233442 L-Asparagine + 0.233442 L-Aspartate + 52.4155 ATP + 0.00504062 Calcium + 0.00504062 Chloride + 0.000557809 Coenzyme A + 9.68419e-05 Co2+ + 0.129292 CTP + 0.000686609 Cu2+ + 0.0886878 L-Cysteine + 0.0253397 DATP + 0.0261638 DCTP + 0.0261638 DGTP + 0.0253397 DTTP + 0.000215957 Flavin adenine dinucleotide oxidized + 0.00650293 Fe2+ + 0.00756142 Fe3+ + 0.254849 L-Glutamine + 0.254849 L-Glutamate + 0.59329 Glycine + 0.208303 GTP + 47.0666 H2O + 0.0917461 L-Histidine + 0.281354 L-Isoleucine + 0.189029 Potassium + 0.436303 L-Leucine + 0.332324 L-Lysine + 0.148832 L-Methionine + 0.00840103 Magnesium + 0.000215957 5,10-Methylenetetrahydrofolate + 0.000669178 Mn2+ + 9.68419e-05 Menaquinol 8 + 0.00177318 Nicotinamide adenine dinucleotide + 0.000432883 Nicotinamide adenine dinucleotide phosphate + 0.179414 L-Phenylalanine + 0.214074 L-Proline + 0.000215957 Pyridoxal 5'-phosphate + 0.000215957 Riboflavin + 0.208977 L-Serine + 0.004201 Sulfate + 0.000215957 5,6,7,8-Tetrahydrofolate + 0.000215957 Thiamine diphosphate + 0.245675 L-Threonine + 0.0550478 L-Tryptophan + 0.133541 L-Tyrosine + 0.0968419 Undecaprenyl-diphospho-N-acetylmuramoyl-(N-acetylglucosamine)-L-ala-D-glu-meso-2,6-diaminopimeloyl-D-ala-D-ala + 0.139553 UTP + 0.409798 L-Valine + 0.000330231 Zinc -> 52.2462 ADP + 52.2462 H+ + 52.242 Phosphate + 0.749462 Diphosphate | cytosol | - | - | -
Cystathionine g lyase | H2O + L Cystathionine -> 2-Oxobutanoate + L-Cysteine + Ammonium | cytosol | - | WP_078698537.1 | -
Cystathionine b lyase | H2O + L Cystathionine -> L-Homocysteine + Ammonium + Pyruvate | cytosol | - | WP_078698537.1 | -
Cystathionine b synthase | L-Homocysteine + L-Serine -> H2O + L Cystathionine | cytosol | - | - | -